1,4-dihydroxy-2-naphthoate biosynthesis in Nostocoides japonicum T1-X7

Class: Quinol/quinone metabolism. Proteins placed by automatic annotation (unreviewed entries).

Sub-pathway: 1,4-dihydroxy-2-naphthoate from chorismate
Step 4 of 7: o-succinylbenzoate synthase (EC 4.2.1.113). Genes: menC (BN12_1480004, A0A077LXS2)
  (1R,6R)-6-hydroxy-2-succinyl-cyclohexa-2,4-diene-1-carboxylate = 2-succinylbenzoate + H2O [RHEA:10196]
Step 6 of 7: 1,4-dihydroxy-2-naphthoyl-CoA synthase (EC 4.1.3.36). Genes: menB (BN12_1480008, A0A077LTG7)
  2-succinylbenzoyl-CoA + H(+) = 1,4-dihydroxy-2-naphthoyl-CoA + H2O [RHEA:26562]
